Fatty acid synthesis in Enterobacter cloacae ERR2221114
Subsystem of AGORA2 Enterobacter cloacae ERR2221114, a genome-scale metabolic model of Enterobacter cloacae ERR2221114, version 2.01. It holds 127 reactions and 15 genes.

1. 10-methyl-trans-undec-2-enoyl-ACPNAD+ oxidoreductase (A-specific), EC 1.3.1.9
   10-methyl-trans-undec-2-enoyl-ACP + H+ + NADH → 10-methyl-undecanoyl-ACP + NAD+  (cytosol)
   Genes: ERR2221114.contigs.RAST.CDS.928

2. 10-methyl-undecanoyl-ACPmalonyl-[acyl-carrier-protein] C-acyltransferase (decarboxylating), EC 2.3.1.41
   10-methyl-undecanoyl-ACP + H+ + Malonyl-[acyl-carrier protein] → 12-methyl-3-oxo-tridecanoyl-ACP + acyl carrier protein + CO2  (cytosol)
   Genes: ERR2221114.contigs.RAST.CDS.1272 and (ERR2221114.contigs.RAST.CDS.3247 or ERR2221114.contigs.RAST.CDS.127 or ERR2221114.contigs.RAST.CDS.1268)

3. 12-methyl-3-oxo-tridecanoyl-ACPNADP+ oxidoreductase, EC 1.1.1.100
   12-methyl-3-oxo-tridecanoyl-ACP + H+ + NADPH ⇌ 12-methyl-3-hydroxy-tridecanoyl-ACP + NADP+  (cytosol)
   Genes: ERR2221114.contigs.RAST.CDS.2542 or ERR2221114.contigs.RAST.CDS.2230 or ERR2221114.contigs.RAST.CDS.3251 or ERR2221114.contigs.RAST.CDS.1270 or ERR2221114.contigs.RAST.CDS.124 or ERR2221114.contigs.RAST.CDS.4544

4. Fatty-acyl-ACP synthase (n-C14:0ACP), reversed
   acyl carrier protein + CO2 + H2O + Myristoyl-ACP (n-C14:0ACP) + 2 NADP+ → Dodecanoyl-ACP (n-C12:0ACP) + 3 H+ + Malonyl-[acyl-carrier protein] + 2 NADPH  (cytosol)

5. 3-oxoacyl-[acyl-carrier-protein] synthase (n-C14:0), EC 2.3.1.41
   Dodecanoyl-ACP (n-C12:0ACP) + H+ + Malonyl-[acyl-carrier protein] → 3-Oxotetradecanoyl-[acyl-carrier protein] + acyl carrier protein + CO2  (cytosol)
   Genes: (ERR2221114.contigs.RAST.CDS.1272 and (ERR2221114.contigs.RAST.CDS.127 or ERR2221114.contigs.RAST.CDS.3247 or ERR2221114.contigs.RAST.CDS.1268)) or ERR2221114.contigs.RAST.CDS.3729

6. 3-oxoacyl-[acyl-carrier-protein] reductase (n-C14:0), EC 1.1.1.100
   3-Oxotetradecanoyl-[acyl-carrier protein] + H+ + NADPH ⇌ (R)-3-Hydroxytetradecanoyl-[acyl-carrier protein] + NADP+  (cytosol)
   Genes: ERR2221114.contigs.RAST.CDS.2230 or ERR2221114.contigs.RAST.CDS.2542 or ERR2221114.contigs.RAST.CDS.3251 or ERR2221114.contigs.RAST.CDS.1270 or ERR2221114.contigs.RAST.CDS.124 or ERR2221114.contigs.RAST.CDS.4544

7. 3-hydroxyacyl-[acyl-carrier-protein] dehydratase (n-C14:0), EC 4.2.1.59
   (R)-3-Hydroxytetradecanoyl-[acyl-carrier protein] → H2O + trans-Tetradec-2-enoyl-[acyl-carrier protein]  (cytosol)

8. enoyl-[acyl-carrier-protein] reductase (NADH) (n-C14:0), EC 1.3.1.9
   H+ + NADH + trans-Tetradec-2-enoyl-[acyl-carrier protein] → Myristoyl-ACP (n-C14:0ACP) + NAD+  (cytosol)
   Genes: ERR2221114.contigs.RAST.CDS.928

9. 3-oxoacyl-[acyl-carrier-protein] synthase (n-C16:0), EC 2.3.1.41
   H+ + Malonyl-[acyl-carrier protein] + Myristoyl-ACP (n-C14:0ACP) → 3-Oxohexadecanoyl-[acyl-carrier protein] + acyl carrier protein + CO2  (cytosol)
   Genes: ((ERR2221114.contigs.RAST.CDS.1268 or ERR2221114.contigs.RAST.CDS.127 or ERR2221114.contigs.RAST.CDS.3247) and ERR2221114.contigs.RAST.CDS.1272) or ERR2221114.contigs.RAST.CDS.3729

10. 3-oxoacyl-[acyl-carrier-protein] reductase (n-C16:0), EC 1.1.1.100
   3-Oxohexadecanoyl-[acyl-carrier protein] + H+ + NADPH ⇌ R-3-hydroxypalmitoyl-[acyl-carrier protein] + NADP+  (cytosol)
   Genes: ERR2221114.contigs.RAST.CDS.4544 or ERR2221114.contigs.RAST.CDS.124 or ERR2221114.contigs.RAST.CDS.1270 or ERR2221114.contigs.RAST.CDS.3251 or ERR2221114.contigs.RAST.CDS.2542 or ERR2221114.contigs.RAST.CDS.2230

11. 3-hydroxyacyl-[acyl-carrier-protein] dehydratase (n-C16:0), EC 4.2.1.59
   R-3-hydroxypalmitoyl-[acyl-carrier protein] → H2O + trans-Hexadec-2-enoyl-[acyl-carrier protein]  (cytosol)

12. enoyl-[acyl-carrier-protein] reductase (NADH) (n-C16:0), EC 1.3.1.9
   H+ + NADH + trans-Hexadec-2-enoyl-[acyl-carrier protein] → NAD+ + Palmitoyl-ACP (n-C16:0ACP)  (cytosol)
   Genes: ERR2221114.contigs.RAST.CDS.928

13. 3-oxoacyl-[acyl-carrier-protein] synthase (n-C18:0), EC 2.3.1.41
   H+ + Malonyl-[acyl-carrier protein] + Palmitoyl-ACP (n-C16:0ACP) → 3-Oxooctadecanoyl-[acyl-carrier protein] + acyl carrier protein + CO2  (cytosol)
   Genes: ERR2221114.contigs.RAST.CDS.1272 and (ERR2221114.contigs.RAST.CDS.127 or ERR2221114.contigs.RAST.CDS.3247 or ERR2221114.contigs.RAST.CDS.1268)

14. 3-oxoacyl-[acyl-carrier-protein] reductase (n-C18:0), EC 1.1.1.100
   3-Oxooctadecanoyl-[acyl-carrier protein] + H+ + NADPH ⇌ (R)-3-Hydroxyoctadecanoyl-[acyl-carrier protein] + NADP+  (cytosol)
   Genes: ERR2221114.contigs.RAST.CDS.4544 or ERR2221114.contigs.RAST.CDS.124 or ERR2221114.contigs.RAST.CDS.1270 or ERR2221114.contigs.RAST.CDS.3251 or ERR2221114.contigs.RAST.CDS.2542 or ERR2221114.contigs.RAST.CDS.2230

15. 3-hydroxyacyl-[acyl-carrier-protein] dehydratase (n-C18:0), EC 4.2.1.59
   (R)-3-Hydroxyoctadecanoyl-[acyl-carrier protein] → H2O + trans-octadec-2-enoyl-[acyl-carrier protein]  (cytosol)

16. enoyl-[acyl-carrier-protein] reductase (NADH) (n-C18:0), EC 1.3.1.9
   H+ + NADH + trans-octadec-2-enoyl-[acyl-carrier protein] → NAD+ + Octadecanoyl-ACP (n-C18:0ACP)  (cytosol)
   Genes: ERR2221114.contigs.RAST.CDS.928

17. 3-oxoacyl-[acyl-carrier-protein] synthase (n-C10:0), EC 2.3.1.41
   H+ + Malonyl-[acyl-carrier protein] + Octanoyl-ACP (n-C8:0ACP) → 3-Oxodecanoyl-[acyl-carrier protein] + acyl carrier protein + CO2  (cytosol)
   Genes: ((ERR2221114.contigs.RAST.CDS.127 or ERR2221114.contigs.RAST.CDS.3247 or ERR2221114.contigs.RAST.CDS.1268) and ERR2221114.contigs.RAST.CDS.1272) or ERR2221114.contigs.RAST.CDS.3729

18. 3-oxoacyl-[acyl-carrier-protein] reductase (n-C10:0), EC 1.1.1.100
   3-Oxodecanoyl-[acyl-carrier protein] + H+ + NADPH ⇌ (R)-3-Hydroxydecanoyl-[acyl-carrier protein] + NADP+  (cytosol)
   Genes: ERR2221114.contigs.RAST.CDS.1270 or ERR2221114.contigs.RAST.CDS.4544 or ERR2221114.contigs.RAST.CDS.124 or ERR2221114.contigs.RAST.CDS.2230 or ERR2221114.contigs.RAST.CDS.2542 or ERR2221114.contigs.RAST.CDS.3251

19. 3-hydroxyacyl-[acyl-carrier-protein] dehydratase (n-C10:0), EC 4.2.1.59
   (R)-3-Hydroxydecanoyl-[acyl-carrier protein] → H2O + trans-Dec-2-enoyl-[acyl-carrier protein]  (cytosol)

20. enoyl-[acyl-carrier-protein] reductase (NADH) (n-C10:0), EC 1.3.1.9
   H+ + NADH + trans-Dec-2-enoyl-[acyl-carrier protein] → Decanoyl-ACP (n-C10:0ACP) + NAD+  (cytosol)
   Genes: ERR2221114.contigs.RAST.CDS.928

21. 3-oxoacyl-[acyl-carrier-protein] synthase (n-C12:0), EC 2.3.1.41
   Decanoyl-ACP (n-C10:0ACP) + H+ + Malonyl-[acyl-carrier protein] → 3-Oxododecanoyl-[acyl-carrier protein] + acyl carrier protein + CO2  (cytosol)
   Genes: ((ERR2221114.contigs.RAST.CDS.3247 or ERR2221114.contigs.RAST.CDS.127 or ERR2221114.contigs.RAST.CDS.1268) and ERR2221114.contigs.RAST.CDS.1272) or ERR2221114.contigs.RAST.CDS.3729

22. 3-oxoacyl-[acyl-carrier-protein] reductase (n-C12:0), EC 1.1.1.100
   3-Oxododecanoyl-[acyl-carrier protein] + H+ + NADPH ⇌ (R)-3-Hydroxydodecanoyl-[acyl-carrier protein] + NADP+  (cytosol)
   Genes: ERR2221114.contigs.RAST.CDS.3251 or ERR2221114.contigs.RAST.CDS.2542 or ERR2221114.contigs.RAST.CDS.2230 or ERR2221114.contigs.RAST.CDS.4544 or ERR2221114.contigs.RAST.CDS.124 or ERR2221114.contigs.RAST.CDS.1270

23. 3-hydroxyacyl-[acyl-carrier-protein] dehydratase (n-C12:0), EC 4.2.1.59
   (R)-3-Hydroxydodecanoyl-[acyl-carrier protein] → H2O + trans-Dodec-2-enoyl-[acyl-carrier protein]  (cytosol)

24. enoyl-[acyl-carrier-protein] reductase (NADH) (n-C12:0), EC 1.3.1.9
   H+ + NADH + trans-Dodec-2-enoyl-[acyl-carrier protein] → Dodecanoyl-ACP (n-C12:0ACP) + NAD+  (cytosol)
   Genes: ERR2221114.contigs.RAST.CDS.928

25. 10-methyl-dodecanoyl-ACPmalonyl-[acyl-carrier-protein] C-acyltransferase (decarboxylating), EC 2.3.1.41
   10-methyl-dodecanoyl-ACP + H+ + Malonyl-[acyl-carrier protein] → 12-methyl-3-oxo-tetra-decanoyl-ACP + acyl carrier protein + CO2  (cytosol)
   Genes: (ERR2221114.contigs.RAST.CDS.3247 or ERR2221114.contigs.RAST.CDS.127 or ERR2221114.contigs.RAST.CDS.1268) and ERR2221114.contigs.RAST.CDS.1272

26. 12-methyl-3-oxo-tetra-decanoyl-ACPNADP+ oxidoreductase, EC 1.1.1.100
   12-methyl-3-oxo-tetra-decanoyl-ACP + H+ + NADPH ⇌ 12-methyl-3-hydroxy-tetra-decanoyl-ACP + NADP+  (cytosol)
   Genes: ERR2221114.contigs.RAST.CDS.1270 or ERR2221114.contigs.RAST.CDS.4544 or ERR2221114.contigs.RAST.CDS.124 or ERR2221114.contigs.RAST.CDS.2230 or ERR2221114.contigs.RAST.CDS.2542 or ERR2221114.contigs.RAST.CDS.3251

27. 12-methyl-3-hydroxy-tetra-decanoyl-ACP hydro-lyase, EC 4.2.1.59
   12-methyl-3-hydroxy-tetra-decanoyl-ACP → 12-methyl-trans-tetra-dec-2-enoyl-ACP + H2O  (cytosol)

28. 12-methyl-trans-tetra-dec-2-enoyl-ACPNAD+ oxidoreductase (A-specific), EC 1.3.1.9
   12-methyl-trans-tetra-dec-2-enoyl-ACP + H+ + NADH → 12-methyl-tetra-decanoyl-ACP + NAD+  (cytosol)
   Genes: ERR2221114.contigs.RAST.CDS.928

29. 12-methyl-tetra-decanoyl-ACPmalonyl-[acyl-carrier-protein] C-acyltransferase (decarboxylating), EC 2.3.1.41
   12-methyl-tetra-decanoyl-ACP + H+ + Malonyl-[acyl-carrier protein] → 14-methyl-3-oxo-hexa-decanoyl-ACP + acyl carrier protein + CO2  (cytosol)
   Genes: (ERR2221114.contigs.RAST.CDS.3247 or ERR2221114.contigs.RAST.CDS.127 or ERR2221114.contigs.RAST.CDS.1268) and ERR2221114.contigs.RAST.CDS.1272

30. 14-methyl-3-oxo-hexa-decanoyl-ACPNADP+ oxidoreductase, EC 1.1.1.100
   14-methyl-3-oxo-hexa-decanoyl-ACP + H+ + NADPH ⇌ 14-methyl-3-hydroxy-hexa-decanoyl-ACP + NADP+  (cytosol)
   Genes: ERR2221114.contigs.RAST.CDS.124 or ERR2221114.contigs.RAST.CDS.4544 or ERR2221114.contigs.RAST.CDS.1270 or ERR2221114.contigs.RAST.CDS.3251 or ERR2221114.contigs.RAST.CDS.2230 or ERR2221114.contigs.RAST.CDS.2542

31. 14-methyl-3-hydroxy-hexa-decanoyl-ACP hydro-lyase, EC 4.2.1.59
   14-methyl-3-hydroxy-hexa-decanoyl-ACP → 14-methyl-trans-hexa-dec-2-enoyl-ACP + H2O  (cytosol)

32. 14-methyl-trans-hexa-dec-2-enoyl-ACPNAD+ oxidoreductase (A-specific), EC 1.3.1.9
   14-methyl-trans-hexa-dec-2-enoyl-ACP + H+ + NADH → 14-methyl-hexa-decanoyl-ACP + NAD+  (cytosol)
   Genes: ERR2221114.contigs.RAST.CDS.928

33. 11-methyl-dodecanoyl-ACPmalonyl-[acyl-carrier-protein] C-acyltransferase (decarboxylating), EC 2.3.1.41
   11-methyl-dodecanoyl-ACP + H+ + Malonyl-[acyl-carrier protein] → 13-methyl-3-oxo-tetra-decanoyl-ACP + acyl carrier protein + CO2  (cytosol)
   Genes: (ERR2221114.contigs.RAST.CDS.127 or ERR2221114.contigs.RAST.CDS.3247 or ERR2221114.contigs.RAST.CDS.1268) and ERR2221114.contigs.RAST.CDS.1272

34. 13-methyl-3-oxo-tetra-decanoyl-ACPNADP+ oxidoreductase, EC 1.1.1.100
   13-methyl-3-oxo-tetra-decanoyl-ACP + H+ + NADPH ⇌ 13-methyl-3-hydroxy-tetra-decanoyl-ACP + NADP+  (cytosol)
   Genes: ERR2221114.contigs.RAST.CDS.3251 or ERR2221114.contigs.RAST.CDS.2230 or ERR2221114.contigs.RAST.CDS.2542 or ERR2221114.contigs.RAST.CDS.124 or ERR2221114.contigs.RAST.CDS.4544 or ERR2221114.contigs.RAST.CDS.1270

35. 13-methyl-3-hydroxy-tetra-decanoyl-ACP hydro-lyase, EC 4.2.1.59
   13-methyl-3-hydroxy-tetra-decanoyl-ACP → 13-methyl-trans-tetra-dec-2-enoyl-ACP + H2O  (cytosol)

36. 13-methyl-trans-tetra-dec-2-enoyl-ACPNAD+ oxidoreductase (A-specific), EC 1.3.1.9
   13-methyl-trans-tetra-dec-2-enoyl-ACP + H+ + NADH → 13-methyl-tetra-decanoyl-ACP + NAD+  (cytosol)
   Genes: ERR2221114.contigs.RAST.CDS.928

37. 13-methyl-tetra-decanoyl-ACPmalonyl-[acyl-carrier-protein] C-acyltransferase (decarboxylating), EC 2.3.1.41
   13-methyl-tetra-decanoyl-ACP + H+ + Malonyl-[acyl-carrier protein] → 15-methyl-3-oxo-hexa-decanoyl-ACP + acyl carrier protein + CO2  (cytosol)
   Genes: (ERR2221114.contigs.RAST.CDS.3247 or ERR2221114.contigs.RAST.CDS.127 or ERR2221114.contigs.RAST.CDS.1268) and ERR2221114.contigs.RAST.CDS.1272

38. 15-methyl-3-oxo-hexa-decanoyl-ACPNADP+ oxidoreductase, EC 1.1.1.100
   15-methyl-3-oxo-hexa-decanoyl-ACP + H+ + NADPH ⇌ 15-methyl-3-hydroxy-hexa-decanoyl-ACP + NADP+  (cytosol)
   Genes: ERR2221114.contigs.RAST.CDS.2542 or ERR2221114.contigs.RAST.CDS.2230 or ERR2221114.contigs.RAST.CDS.3251 or ERR2221114.contigs.RAST.CDS.1270 or ERR2221114.contigs.RAST.CDS.4544 or ERR2221114.contigs.RAST.CDS.124

39. 15-methyl-3-hydroxy-hexa-decanoyl-ACP hydro-lyase, EC 4.2.1.59
   15-methyl-3-hydroxy-hexa-decanoyl-ACP → 15-methyl-trans-hexa-dec-2-enoyl-ACP + H2O  (cytosol)

40. 15-methyl-trans-hexa-dec-2-enoyl-ACPNAD+ oxidoreductase (A-specific), EC 1.3.1.9
   15-methyl-trans-hexa-dec-2-enoyl-ACP + H+ + NADH → 15-methyl-hexa-decanoyl-ACP + NAD+  (cytosol)
   Genes: ERR2221114.contigs.RAST.CDS.928

41. 12-methyl-tridecanoyl-ACPmalonyl-[acyl-carrier-protein] C-acyltransferase (decarboxylating), EC 2.3.1.41
   12-methyl-tridecanoyl-ACP + H+ + Malonyl-[acyl-carrier protein] → 14-methyl-3-oxo-pentadecanoyl-ACP + acyl carrier protein + CO2  (cytosol)
   Genes: (ERR2221114.contigs.RAST.CDS.3247 or ERR2221114.contigs.RAST.CDS.127 or ERR2221114.contigs.RAST.CDS.1268) and ERR2221114.contigs.RAST.CDS.1272

42. 14-methyl-3-oxo-pentadecanoyl-ACPNADP+ oxidoreductase, EC 1.1.1.100
   14-methyl-3-oxo-pentadecanoyl-ACP + H+ + NADPH ⇌ 14-methyl-3-hydroxy-pentadecanoyl-ACP + NADP+  (cytosol)
   Genes: ERR2221114.contigs.RAST.CDS.3251 or ERR2221114.contigs.RAST.CDS.2542 or ERR2221114.contigs.RAST.CDS.2230 or ERR2221114.contigs.RAST.CDS.4544 or ERR2221114.contigs.RAST.CDS.124 or ERR2221114.contigs.RAST.CDS.1270

43. 2-methylpropionyl-ACPmalonyl-[acyl-carrier-protein] C-acyltransferase (decarboxylating), EC 2.3.1.41
   2-methylpropionyl-ACP,isobutyryl-ACP + H+ + Malonyl-[acyl-carrier protein] → 4-methyl-3-oxo-pentanoyl-ACP + acyl carrier protein + CO2  (cytosol)
   Genes: (ERR2221114.contigs.RAST.CDS.1268 or ERR2221114.contigs.RAST.CDS.3247 or ERR2221114.contigs.RAST.CDS.127) and ERR2221114.contigs.RAST.CDS.1272

44. 4-methyl-3-oxo-pentanoyl-ACPNADP+ oxidoreductase, EC 1.1.1.100
   4-methyl-3-oxo-pentanoyl-ACP + H+ + NADPH ⇌ 4-methyl-3-hydroxy-pentanoyl-ACP + NADP+  (cytosol)
   Genes: ERR2221114.contigs.RAST.CDS.124 or ERR2221114.contigs.RAST.CDS.4544 or ERR2221114.contigs.RAST.CDS.1270 or ERR2221114.contigs.RAST.CDS.3251 or ERR2221114.contigs.RAST.CDS.2542 or ERR2221114.contigs.RAST.CDS.2230

45. 3-methylbutanoyl-ACPmalonyl-[acyl-carrier-protein] C-acyltransferase (decarboxylating), EC 2.3.1.41
   3-methylbutanoyl-ACP,isovaleryl-ACP + H+ + Malonyl-[acyl-carrier protein] → 5-methyl-3-oxo-hexanoyl-ACP + acyl carrier protein + CO2  (cytosol)
   Genes: ERR2221114.contigs.RAST.CDS.1272 and (ERR2221114.contigs.RAST.CDS.1268 or ERR2221114.contigs.RAST.CDS.3247 or ERR2221114.contigs.RAST.CDS.127)

46. 5-methyl-3-oxo-hexanoyl-ACPNADP+ oxidoreductase, EC 1.1.1.100
   5-methyl-3-oxo-hexanoyl-ACP + H+ + NADPH ⇌ 5-methyl-3-hydroxy-hexanoyl-ACP + NADP+  (cytosol)
   Genes: ERR2221114.contigs.RAST.CDS.2230 or ERR2221114.contigs.RAST.CDS.2542 or ERR2221114.contigs.RAST.CDS.3251 or ERR2221114.contigs.RAST.CDS.1270 or ERR2221114.contigs.RAST.CDS.4544 or ERR2221114.contigs.RAST.CDS.124

47. 5-methyl-3-hydroxy-hexanoyl-ACP hydro-lyase, EC 4.2.1.59
   5-methyl-3-hydroxy-hexanoyl-ACP → 5-methyl-trans-hex-2-enoyl-ACP + H2O  (cytosol)

48. 5-methyl-trans-hex-2-enoyl-ACPNAD+ oxidoreductase (A-specific), EC 1.3.1.9
   5-methyl-trans-hex-2-enoyl-ACP + H+ + NADH → 5-methyl-hexanoyl-ACP + NAD+  (cytosol)
   Genes: ERR2221114.contigs.RAST.CDS.928

49. 5-methyl-hexanoyl-ACPmalonyl-[acyl-carrier-protein] C-acyltransferase (decarboxylating), EC 2.3.1.41
   5-methyl-hexanoyl-ACP + H+ + Malonyl-[acyl-carrier protein] → 7-methyl-3-oxo-octanoyl-ACP + acyl carrier protein + CO2  (cytosol)
   Genes: (ERR2221114.contigs.RAST.CDS.1268 or ERR2221114.contigs.RAST.CDS.127 or ERR2221114.contigs.RAST.CDS.3247) and ERR2221114.contigs.RAST.CDS.1272

50. 7-methyl-3-oxo-octanoyl-ACPNADP+ oxidoreductase, EC 1.1.1.100
   7-methyl-3-oxo-octanoyl-ACP + H+ + NADPH ⇌ 7-methyl-3-hydroxy-octanoyl-ACP + NADP+  (cytosol)
   Genes: ERR2221114.contigs.RAST.CDS.3251 or ERR2221114.contigs.RAST.CDS.2230 or ERR2221114.contigs.RAST.CDS.2542 or ERR2221114.contigs.RAST.CDS.4544 or ERR2221114.contigs.RAST.CDS.124 or ERR2221114.contigs.RAST.CDS.1270

51. 7-methyl-3-hydroxy-octanoyl-ACP hydro-lyase, EC 4.2.1.59
   7-methyl-3-hydroxy-octanoyl-ACP → 7-methyl-trans-oct-2-enoyl-ACP + H2O  (cytosol)

52. 7-methyl-trans-oct-2-enoyl-ACPNAD+ oxidoreductase (A-specific), EC 1.3.1.9
   7-methyl-trans-oct-2-enoyl-ACP + H+ + NADH → 7-methyl-octanoyl-ACP + NAD+  (cytosol)
   Genes: ERR2221114.contigs.RAST.CDS.928

53. 7-methyl-octanoyl-ACPmalonyl-[acyl-carrier-protein] C-acyltransferase (decarboxylating), EC 2.3.1.41
   7-methyl-octanoyl-ACP + H+ + Malonyl-[acyl-carrier protein] → 9-methyl-3-oxo-decanoyl-ACP + acyl carrier protein + CO2  (cytosol)
   Genes: (ERR2221114.contigs.RAST.CDS.3247 or ERR2221114.contigs.RAST.CDS.127 or ERR2221114.contigs.RAST.CDS.1268) and ERR2221114.contigs.RAST.CDS.1272

54. 9-methyl-3-oxo-decanoyl-ACPNADP+ oxidoreductase, EC 1.1.1.100
   9-methyl-3-oxo-decanoyl-ACP + H+ + NADPH ⇌ 9-methyl-3-hydroxy-decanoyl-ACP + NADP+  (cytosol)
   Genes: ERR2221114.contigs.RAST.CDS.1270 or ERR2221114.contigs.RAST.CDS.124 or ERR2221114.contigs.RAST.CDS.4544 or ERR2221114.contigs.RAST.CDS.2230 or ERR2221114.contigs.RAST.CDS.2542 or ERR2221114.contigs.RAST.CDS.3251

55. 9-methyl-3-hydroxy-decanoyl-ACP hydro-lyase, EC 4.2.1.59
   9-methyl-3-hydroxy-decanoyl-ACP → 9-methyl-trans-dec-2-enoyl-ACP + H2O  (cytosol)

56. 9-methyl-trans-dec-2-enoyl-ACPNAD+ oxidoreductase (A-specific), EC 1.3.1.9
   9-methyl-trans-dec-2-enoyl-ACP + H+ + NADH → 9-methyl-decanoyl-ACP + NAD+  (cytosol)
   Genes: ERR2221114.contigs.RAST.CDS.928

57. 9-methyl-decanoyl-ACPmalonyl-[acyl-carrier-protein] C-acyltransferase (decarboxylating), EC 2.3.1.41
   9-methyl-decanoyl-ACP + H+ + Malonyl-[acyl-carrier protein] → 11-methyl-3-oxo-dodecanoyl-ACP + acyl carrier protein + CO2  (cytosol)
   Genes: (ERR2221114.contigs.RAST.CDS.3247 or ERR2221114.contigs.RAST.CDS.127 or ERR2221114.contigs.RAST.CDS.1268) and ERR2221114.contigs.RAST.CDS.1272

58. 11-methyl-3-oxo-dodecanoyl-ACPNADP+ oxidoreductase, EC 1.1.1.100
   11-methyl-3-oxo-dodecanoyl-ACP + H+ + NADPH ⇌ 11-methyl-3-hydroxy-dodecanoyl-ACP + NADP+  (cytosol)
   Genes: ERR2221114.contigs.RAST.CDS.124 or ERR2221114.contigs.RAST.CDS.4544 or ERR2221114.contigs.RAST.CDS.1270 or ERR2221114.contigs.RAST.CDS.3251 or ERR2221114.contigs.RAST.CDS.2542 or ERR2221114.contigs.RAST.CDS.2230

59. 11-methyl-3-hydroxy-dodecanoyl-ACP hydro-lyase, EC 4.2.1.59
   11-methyl-3-hydroxy-dodecanoyl-ACP → 11-methyl-trans-dodec-2-enoyl-ACP + H2O  (cytosol)

60. 11-methyl-trans-dodec-2-enoyl-ACPNAD+ oxidoreductase (A-specific), EC 1.3.1.9
   11-methyl-trans-dodec-2-enoyl-ACP + H+ + NADH → 11-methyl-dodecanoyl-ACP + NAD+  (cytosol)
   Genes: ERR2221114.contigs.RAST.CDS.928

61. 4-methyl-3-oxo-hexanoyl-ACPmalonyl-[acyl-carrier-protein] C-acyltransferase (decarboxylating), EC 2.3.1.41
   2-methylbutanoyl-ACP,2-methylbutyryl-ACP + H+ + Malonyl-[acyl-carrier protein] → 4-methyl-3-oxo-hexanoyl-ACP + acyl carrier protein + CO2  (cytosol)
   Genes: ERR2221114.contigs.RAST.CDS.1272 and (ERR2221114.contigs.RAST.CDS.3247 or ERR2221114.contigs.RAST.CDS.127 or ERR2221114.contigs.RAST.CDS.1268)

62. 4-methyl-3-oxo-hexanoyl-ACPNADP+ oxidoreductase, EC 1.1.1.100
   4-methyl-3-oxo-hexanoyl-ACP + H+ + NADPH ⇌ 4-methyl-3-hydroxy-hexanoyl-ACP + NADP+  (cytosol)
   Genes: ERR2221114.contigs.RAST.CDS.2230 or ERR2221114.contigs.RAST.CDS.2542 or ERR2221114.contigs.RAST.CDS.3251 or ERR2221114.contigs.RAST.CDS.1270 or ERR2221114.contigs.RAST.CDS.124 or ERR2221114.contigs.RAST.CDS.4544

63. 4-methyl-3-hydroxy-hexanoyl-ACP hydro-lyase, EC 4.2.1.59
   4-methyl-3-hydroxy-hexanoyl-ACP → 4-methyl-trans-hex-2-enoyl-ACP + H2O  (cytosol)

64. 4-methyl-trans-hex-2-enoyl-ACPNAD+ oxidoreductase (A-specific), EC 1.3.1.9
   4-methyl-trans-hex-2-enoyl-ACP + H+ + NADH → 4-methyl-hexanoyl-ACP + NAD+  (cytosol)
   Genes: ERR2221114.contigs.RAST.CDS.928

65. 4-methyl-hexanoyl-ACPmalonyl-[acyl-carrier-protein] C-acyltransferase (decarboxylating), EC 2.3.1.41
   4-methyl-hexanoyl-ACP + H+ + Malonyl-[acyl-carrier protein] → 6-methyl-3-oxo-octanoyl-ACP + acyl carrier protein + CO2  (cytosol)
   Genes: (ERR2221114.contigs.RAST.CDS.1268 or ERR2221114.contigs.RAST.CDS.127 or ERR2221114.contigs.RAST.CDS.3247) and ERR2221114.contigs.RAST.CDS.1272

66. 6-methyl-3-oxo-octanoyl-ACPNADP+ oxidoreductase, EC 1.1.1.100
   6-methyl-3-oxo-octanoyl-ACP + H+ + NADPH ⇌ 6-methyl-3-hydroxy-octanoyl-ACP + NADP+  (cytosol)
   Genes: ERR2221114.contigs.RAST.CDS.1270 or ERR2221114.contigs.RAST.CDS.124 or ERR2221114.contigs.RAST.CDS.4544 or ERR2221114.contigs.RAST.CDS.2230 or ERR2221114.contigs.RAST.CDS.2542 or ERR2221114.contigs.RAST.CDS.3251

67. 6-methyl-3-hydroxy-octanoyl-ACP hydro-lyase, EC 4.2.1.59
   6-methyl-3-hydroxy-octanoyl-ACP → 6-methyl-trans-oct-2-enoyl-ACP + H2O  (cytosol)

68. 6-methyl-trans-oct-2-enoyl-ACPNAD+ oxidoreductase (A-specific), EC 1.3.1.9
   6-methyl-trans-oct-2-enoyl-ACP + H+ + NADH → 6-methyl-octanoyl-ACP + NAD+  (cytosol)
   Genes: ERR2221114.contigs.RAST.CDS.928

69. 6-methyl-octanoyl-ACPmalonyl-[acyl-carrier-protein] C-acyltransferase (decarboxylating), EC 2.3.1.41
   6-methyl-octanoyl-ACP + H+ + Malonyl-[acyl-carrier protein] → 8-methyl-3-oxo-decanoyl-ACP + acyl carrier protein + CO2  (cytosol)
   Genes: (ERR2221114.contigs.RAST.CDS.1268 or ERR2221114.contigs.RAST.CDS.3247 or ERR2221114.contigs.RAST.CDS.127) and ERR2221114.contigs.RAST.CDS.1272

70. 8-methyl-3-oxo-decanoyl-ACPNADP+ oxidoreductase, EC 1.1.1.100
   8-methyl-3-oxo-decanoyl-ACP + H+ + NADPH ⇌ 8-methyl-3-hydroxy-decanoyl-ACP + NADP+  (cytosol)
   Genes: ERR2221114.contigs.RAST.CDS.4544 or ERR2221114.contigs.RAST.CDS.124 or ERR2221114.contigs.RAST.CDS.1270 or ERR2221114.contigs.RAST.CDS.3251 or ERR2221114.contigs.RAST.CDS.2542 or ERR2221114.contigs.RAST.CDS.2230

71. 8-methyl-3-hydroxy-decanoyl-ACP hydro-lyase, EC 4.2.1.59
   8-methyl-3-hydroxy-decanoyl-ACP → 8-methyl-trans-dec-2-enoyl-ACP + H2O  (cytosol)

72. 8-methyl-trans-dec-2-enoyl-ACPNAD+ oxidoreductase (A-specific), EC 1.3.1.9
   8-methyl-trans-dec-2-enoyl-ACP + H+ + NADH → 8-methyl-decanoyl-ACP + NAD+  (cytosol)
   Genes: ERR2221114.contigs.RAST.CDS.928

73. 8-methyl-decanoyl-ACPmalonyl-[acyl-carrier-protein] C-acyltransferase (decarboxylating), EC 2.3.1.41
   8-methyl-decanoyl-ACP + H+ + Malonyl-[acyl-carrier protein] → 10-methyl-3-oxo-dodecanoyl-ACP + acyl carrier protein + CO2  (cytosol)
   Genes: (ERR2221114.contigs.RAST.CDS.1268 or ERR2221114.contigs.RAST.CDS.127 or ERR2221114.contigs.RAST.CDS.3247) and ERR2221114.contigs.RAST.CDS.1272

74. 10-methyl-3-oxo-dodecanoyl-ACPNADP+ oxidoreductase, EC 1.1.1.100
   10-methyl-3-oxo-dodecanoyl-ACP + H+ + NADPH ⇌ 10-methyl-3-hydroxy-dodecanoyl-ACP + NADP+  (cytosol)
   Genes: ERR2221114.contigs.RAST.CDS.1270 or ERR2221114.contigs.RAST.CDS.4544 or ERR2221114.contigs.RAST.CDS.124 or ERR2221114.contigs.RAST.CDS.2230 or ERR2221114.contigs.RAST.CDS.2542 or ERR2221114.contigs.RAST.CDS.3251

75. 10-methyl-3-hydroxy-dodecanoyl-ACP hydro-lyase, EC 4.2.1.59
   10-methyl-3-hydroxy-dodecanoyl-ACP → 10-methyl-trans-dodec-2-enoyl-ACP + H2O  (cytosol)

76. 10-methyl-trans-dodec-2-enoyl-ACPNAD+ oxidoreductase (A-specific), EC 1.3.1.9
   10-methyl-trans-dodec-2-enoyl-ACP + H+ + NADH → 10-methyl-dodecanoyl-ACP + NAD+  (cytosol)
   Genes: ERR2221114.contigs.RAST.CDS.928

77. 4-methyl-pentanoyl-ACPmalonyl-[acyl-carrier-protein] C-acyltransferase (decarboxylating), EC 2.3.1.41
   4-methyl-pentanoyl-ACP + H+ + Malonyl-[acyl-carrier protein] → 6-methyl-3-oxo-heptanoyl-ACP + acyl carrier protein + CO2  (cytosol)
   Genes: ERR2221114.contigs.RAST.CDS.1272 and (ERR2221114.contigs.RAST.CDS.1268 or ERR2221114.contigs.RAST.CDS.3247 or ERR2221114.contigs.RAST.CDS.127)

78. 6-methyl-3-oxo-heptanoyl-ACPNADP+ oxidoreductase, EC 1.1.1.100
   6-methyl-3-oxo-heptanoyl-ACP + H+ + NADPH ⇌ 6-methyl-3-hydroxy-heptanoyl-ACP + NADP+  (cytosol)
   Genes: ERR2221114.contigs.RAST.CDS.2230 or ERR2221114.contigs.RAST.CDS.2542 or ERR2221114.contigs.RAST.CDS.3251 or ERR2221114.contigs.RAST.CDS.1270 or ERR2221114.contigs.RAST.CDS.4544 or ERR2221114.contigs.RAST.CDS.124

79. 3-oxoacyl-[acyl-carrier-protein] synthase (n-C6:0), EC 2.3.1.41
   Butyryl-ACP (n-C4:0ACP) + H+ + Malonyl-[acyl-carrier protein] → 3-Oxohexanoyl-[acyl-carrier protein] + acyl carrier protein + CO2  (cytosol)
   Genes: (ERR2221114.contigs.RAST.CDS.1272 and (ERR2221114.contigs.RAST.CDS.3247 or ERR2221114.contigs.RAST.CDS.127 or ERR2221114.contigs.RAST.CDS.1268)) or ERR2221114.contigs.RAST.CDS.3729

80. 3-oxoacyl-[acyl-carrier-protein] reductase (n-C6:0), EC 1.1.1.100
   3-Oxohexanoyl-[acyl-carrier protein] + H+ + NADPH ⇌ (R)-3-Hydroxyhexanoyl-[acyl-carrier protein] + NADP+  (cytosol)
   Genes: ERR2221114.contigs.RAST.CDS.1270 or ERR2221114.contigs.RAST.CDS.4544 or ERR2221114.contigs.RAST.CDS.124 or ERR2221114.contigs.RAST.CDS.2230 or ERR2221114.contigs.RAST.CDS.2542 or ERR2221114.contigs.RAST.CDS.3251

81. 3-hydroxyacyl-[acyl-carrier-protein] dehydratase (n-C6:0), EC 4.2.1.59
   (R)-3-Hydroxyhexanoyl-[acyl-carrier protein] → H2O + trans-Hex-2-enoyl-[acyl-carrier protein]  (cytosol)

82. enoyl-[acyl-carrier-protein] reductase (NADH) (n-C6:0), EC 1.3.1.9
   H+ + NADH + trans-Hex-2-enoyl-[acyl-carrier protein] → Hexanoyl-ACP (n-C6:0ACP) + NAD+  (cytosol)
   Genes: ERR2221114.contigs.RAST.CDS.928

83. 3-oxoacyl-[acyl-carrier-protein] synthase (n-C8:0), EC 2.3.1.41
   H+ + Hexanoyl-ACP (n-C6:0ACP) + Malonyl-[acyl-carrier protein] → 3-Oxooctanoyl-[acyl-carrier protein] + acyl carrier protein + CO2  (cytosol)
   Genes: ((ERR2221114.contigs.RAST.CDS.3247 or ERR2221114.contigs.RAST.CDS.127 or ERR2221114.contigs.RAST.CDS.1268) and ERR2221114.contigs.RAST.CDS.1272) or ERR2221114.contigs.RAST.CDS.3729

84. 3-oxoacyl-[acyl-carrier-protein] reductase (n-C8:0), EC 1.1.1.100
   3-Oxooctanoyl-[acyl-carrier protein] + H+ + NADPH ⇌ (R)-3-Hydroxyoctanoyl-[acyl-carrier protein] + NADP+  (cytosol)
   Genes: ERR2221114.contigs.RAST.CDS.4544 or ERR2221114.contigs.RAST.CDS.124 or ERR2221114.contigs.RAST.CDS.1270 or ERR2221114.contigs.RAST.CDS.3251 or ERR2221114.contigs.RAST.CDS.2230 or ERR2221114.contigs.RAST.CDS.2542

85. 3-hydroxyacyl-[acyl-carrier-protein] dehydratase (n-C8:0), EC 4.2.1.59
   (R)-3-Hydroxyoctanoyl-[acyl-carrier protein] → H2O + trans-Oct-2-enoyl-[acyl-carrier protein]  (cytosol)

86. enoyl-[acyl-carrier-protein] reductase (NADH) (n-C8:0), EC 1.3.1.9
   H+ + NADH + trans-Oct-2-enoyl-[acyl-carrier protein] → NAD+ + Octanoyl-ACP (n-C8:0ACP)  (cytosol)
   Genes: ERR2221114.contigs.RAST.CDS.928

87. 6-methyl-heptanoyl-ACPmalonyl-[acyl-carrier-protein] C-acyltransferase (decarboxylating), EC 2.3.1.41
   6-methyl-heptanoyl-ACP + H+ + Malonyl-[acyl-carrier protein] → 8-methyl-3-oxo-nonanoyl-ACP + acyl carrier protein + CO2  (cytosol)
   Genes: ERR2221114.contigs.RAST.CDS.1272 and (ERR2221114.contigs.RAST.CDS.127 or ERR2221114.contigs.RAST.CDS.3247 or ERR2221114.contigs.RAST.CDS.1268)

88. 8-methyl-3-oxo-nonanoyl-ACPNADP+ oxidoreductase, EC 1.1.1.100
   8-methyl-3-oxo-nonanoyl-ACP + H+ + NADPH ⇌ 8-methyl-3-hydroxy-nonanoyl-ACP + NADP+  (cytosol)
   Genes: ERR2221114.contigs.RAST.CDS.1270 or ERR2221114.contigs.RAST.CDS.4544 or ERR2221114.contigs.RAST.CDS.124 or ERR2221114.contigs.RAST.CDS.2230 or ERR2221114.contigs.RAST.CDS.2542 or ERR2221114.contigs.RAST.CDS.3251

89. 8-methyl-nonanoyl-ACPmalonyl-[acyl-carrier-protein] C-acyltransferase (decarboxylating), EC 2.3.1.41
   8-methyl-nonanoyl-ACP + H+ + Malonyl-[acyl-carrier protein] → 10-methyl-3-oxo-undecanoyl-ACP + acyl carrier protein + CO2  (cytosol)
   Genes: ERR2221114.contigs.RAST.CDS.1272 and (ERR2221114.contigs.RAST.CDS.1268 or ERR2221114.contigs.RAST.CDS.3247 or ERR2221114.contigs.RAST.CDS.127)

90. 10-methyl-3-oxo-undecanoyl-ACPNADP+ oxidoreductase, EC 1.1.1.100
   10-methyl-3-oxo-undecanoyl-ACP + H+ + NADPH ⇌ 10-methyl-3-hydroxy-undecanoyl-ACP + NADP+  (cytosol)
   Genes: ERR2221114.contigs.RAST.CDS.1270 or ERR2221114.contigs.RAST.CDS.124 or ERR2221114.contigs.RAST.CDS.4544 or ERR2221114.contigs.RAST.CDS.2542 or ERR2221114.contigs.RAST.CDS.2230 or ERR2221114.contigs.RAST.CDS.3251

91. beta-ketoacyl-ACP synthase, EC 2.3.1.41
   Acetyl-ACP + H+ + Malonyl-[acyl-carrier protein] → acyl carrier protein + Acetoacetyl-ACP + CO2  (cytosol)
   Genes: ((ERR2221114.contigs.RAST.CDS.127 or ERR2221114.contigs.RAST.CDS.3247 or ERR2221114.contigs.RAST.CDS.1268) and ERR2221114.contigs.RAST.CDS.1272) or ERR2221114.contigs.RAST.CDS.3729

92. 3-oxoacyl-[acyl-carrier-protein] reductase (n-C4:0), EC 1.1.1.100
   Acetoacetyl-ACP + H+ + NADPH ⇌ (3R)-3-Hydroxyacyl-[acyl-carrier protein] + NADP+  (cytosol)
   Genes: ERR2221114.contigs.RAST.CDS.1270 or ERR2221114.contigs.RAST.CDS.124 or ERR2221114.contigs.RAST.CDS.4544 or ERR2221114.contigs.RAST.CDS.2542 or ERR2221114.contigs.RAST.CDS.2230 or ERR2221114.contigs.RAST.CDS.3251

93. 3-hydroxyacyl-[acyl-carrier-protein] dehydratase (n-C4:0), EC 4.2.1.59
   (3R)-3-Hydroxyacyl-[acyl-carrier protein] → But-2-enoyl-[acyl-carrier protein] + H2O  (cytosol)

94. enoyl-[acyl-carrier-protein] reductase (NADH) (n-C4:0), EC 1.3.1.9
   But-2-enoyl-[acyl-carrier protein] + H+ + NADH → Butyryl-ACP (n-C4:0ACP) + NAD+  (cytosol)
   Genes: ERR2221114.contigs.RAST.CDS.928

95. 12-methyl-trans-tridec-2-enoyl-ACPNAD+ oxidoreductase (A-specific), EC 1.3.1.9
   12-methyl-trans-tridec-2-enoyl-ACP + H+ + NADH → 12-methyl-tridecanoyl-ACP + NAD+  (cytosol)
   Genes: ERR2221114.contigs.RAST.CDS.928

96. 14-methyl-trans-pentadec-2-enoyl-ACPNAD+ oxidoreductase (A-specific), EC 1.3.1.9
   14-methyl-trans-pentadec-2-enoyl-ACP + H+ + NADH → 14-methyl-pentadecanoyl-ACP + NAD+  (cytosol)
   Genes: ERR2221114.contigs.RAST.CDS.928

97. 4-methyl-trans-pent-2-enoyl-ACPNAD+ oxidoreductase (A-specific), EC 1.3.1.9
   4-methyl-trans-pent-2-enoyl-ACP + H+ + NADH → 4-methyl-pentanoyl-ACP + NAD+  (cytosol)
   Genes: ERR2221114.contigs.RAST.CDS.928

98. 6-methyl-trans-hept-2-enoyl-ACPNAD+ oxidoreductase (A-specific), EC 1.3.1.9
   6-methyl-trans-hept-2-enoyl-ACP + H+ + NADH → 6-methyl-heptanoyl-ACP + NAD+  (cytosol)
   Genes: ERR2221114.contigs.RAST.CDS.928

99. 8-methyl-trans-non-2-enoyl-ACPNAD+ oxidoreductase (A-specific), EC 1.3.1.9
   8-methyl-trans-non-2-enoyl-ACP + H+ + NADH → 8-methyl-nonanoyl-ACP + NAD+  (cytosol)
   Genes: ERR2221114.contigs.RAST.CDS.928

100. 3-hydroxyacyl-CoA dehydratase (3-hydroxyisobutyryl-CoA), EC 4.2.1.17
   2-Methylprop-2-enoyl-CoA + H2O → (S)-3-Hydroxyisobutyryl-CoA  (cytosol)
   Genes: ERR2221114.contigs.RAST.CDS.3740 or ERR2221114.contigs.RAST.CDS.747

101. 2-Methylprop-2-enoyl-CoA (2-Methylbut-2-enoyl-CoA), EC 4.2.1.17
   2-methylcrotonoyl-CoA(4-) + H2O ⇌ (2S,3S)-3-hydroxy-2-methylbutanoyl-CoA(4-)  (cytosol)
   Genes: ERR2221114.contigs.RAST.CDS.747 or ERR2221114.contigs.RAST.CDS.3740

102. 3-hydroxyacyl-CoA dehydrogenase (2-Methylacetoacetyl-CoA), EC 1.1.1.35
   (2S,3S)-3-hydroxy-2-methylbutanoyl-CoA(4-) + NAD+ ⇌ 2-methylacetoacetyl-CoA(4-) + H+ + NADH  (cytosol)
   Genes: (ERR2221114.contigs.RAST.CDS.747 or ERR2221114.contigs.RAST.CDS.3740) and unknown gene

103. Fatty-Acid- Coenzyme A Ligase (Tetradecanoate), EC 6.2.1.3
   ATP + CoA + tetradecanoate (n-C14:0) → AMP + Diphosphate + Tetradecanoyl-CoA (n-C14:0CoA)  (cytosol)
   Genes: ERR2221114.contigs.RAST.CDS.4308

104. C160 Fatty Acid Activation, EC 6.2.1.3
   ATP + CoA + Hexadecanoate (n-C16:0) → AMP + Palmitoyl-CoA (n-C16:0CoA) + Diphosphate  (cytosol)
   Genes: ERR2221114.contigs.RAST.CDS.4308

105. Fatty-Acid- Coenzyme A Ligase (Hexadecenoate)
   ATP + CoA + Hexadecenoate (n-C16:1) ⇌ AMP + Hexadecenoyl-CoA (n-C16:1CoA) + Diphosphate  (cytosol)
   Genes: ERR2221114.contigs.RAST.CDS.4308

106. C180 Fatty Acid Activation, EC 6.2.1.3
   ATP + CoA + octadecanoate (n-C18:0) → AMP + Diphosphate + Stearoyl-CoA (n-C18:0CoA)  (cytosol)
   Genes: ERR2221114.contigs.RAST.CDS.4308

107. C181 Fatty Acid Activation, EC 6.2.1.3
   ATP + CoA + octadecenoate (n-C18:1) → AMP + Octadecenoyl-CoA (n-C18:1CoA) + Diphosphate  (cytosol)
   Genes: ERR2221114.contigs.RAST.CDS.4308

108. fatty-acid--CoA ligase (ANTEISO15), EC 6.2.1.3
   ATP + CoA + Fatty acid (Anteiso-C15:0) ⇌ fa4coa,Anteiso-C15:0 CoA Anteisopentadecanoyl-CoA + AMP + Diphosphate  (cytosol)
   Genes: ERR2221114.contigs.RAST.CDS.4308

109. fatty-acid--CoA ligase (ANTEISO17), EC 6.2.1.3
   ATP + CoA + Fatty acid (Anteiso-C17:0) ⇌ fa12coa,Anteiso-C17:0 CoA Anteisoheptadecanoyl-CoA + AMP + Diphosphate  (cytosol)
   Genes: ERR2221114.contigs.RAST.CDS.4308

110. fatty-acid--CoA ligase (ISO14), EC 6.2.1.3
   ATP + CoA + Fatty acid (Iso-C14:0) ⇌ AMP + fa1coa,Iso-C14:0 CoA Isotetradecanoyl-CoA + Diphosphate  (cytosol)
   Genes: ERR2221114.contigs.RAST.CDS.4308

111. fatty-acid--CoA ligase (ISO15), EC 6.2.1.3
   ATP + CoA + Fatty acid (Iso-C15:0) ⇌ AMP + fa3coa,Iso-C15:0 CoA Isopentadecanoyl-CoA + Diphosphate  (cytosol)
   Genes: ERR2221114.contigs.RAST.CDS.4308

112. fatty-acid--CoA ligase (ISO16), EC 6.2.1.3
   ATP + CoA + Fatty acid (iso-C16:0) ⇌ AMP + fa6coa,Iso-C16:0 CoA Isohexadecanoyl-CoA + Diphosphate  (cytosol)
   Genes: ERR2221114.contigs.RAST.CDS.4308

113. fatty-acid--CoA ligase (ISO17), EC 6.2.1.3
   ATP + CoA + Fatty acid (Iso-C17:0) ⇌ AMP + fa11coa, Iso-C17:0 CoA Isoheptadecanoyl-CoA + Diphosphate  (cytosol)
   Genes: ERR2221114.contigs.RAST.CDS.4308

114. 3-hydroxyacyl-CoA dehydrogenase (acetoacetyl-CoA), EC 1.1.1.35
   Acetoacetyl-CoA + H+ + NADH ⇌ (S)-3-hydroxybutanoyl-CoA(4-) + NAD+  (cytosol)
   Genes: unknown gene and (ERR2221114.contigs.RAST.CDS.747 or ERR2221114.contigs.RAST.CDS.3740)

115. 3-hydroxyacyl-CoA dehydratase (3-hydroxybutanoyl-CoA), EC 4.2.1.17
   (S)-3-hydroxybutanoyl-CoA(4-) ⇌ crotonoyl-CoA(4-) + H2O  (cytosol)
   Genes: ERR2221114.contigs.RAST.CDS.747 or ERR2221114.contigs.RAST.CDS.3740

116. 3-hydroxyacyl-CoA dehydrogenase (3-oxohexanoyl-CoA), EC 1.1.1.35
   3-Oxohexanoyl-CoA + H+ + NADH ⇌ (S)-3-Hydroxyhexanoyl-CoA + NAD+  (cytosol)
   Genes: (ERR2221114.contigs.RAST.CDS.747 or ERR2221114.contigs.RAST.CDS.3740) and unknown gene

117. 3-hydroxyacyl-CoA dehydrogenase (3-oxooctanoyl-CoA), EC 1.1.1.35
   3-Oxooctanoyl-CoA + H+ + NADH ⇌ (S)-3-Hydroxyoctanoyl-CoA + NAD+  (cytosol)
   Genes: unknown gene and (ERR2221114.contigs.RAST.CDS.3740 or ERR2221114.contigs.RAST.CDS.747)

118. 3-hydroxyacyl-CoA dehydratase (3-hydroxyoctanoyl-CoA), EC 4.2.1.17
   (S)-3-Hydroxyoctanoyl-CoA ⇌ H2O + trans-Oct-2-enoyl-CoA  (cytosol)
   Genes: ERR2221114.contigs.RAST.CDS.3740 or ERR2221114.contigs.RAST.CDS.747

119. 3-hydroxyacyl-CoA dehydrogenase (3-oxodecanoyl-CoA), EC 1.1.1.35
   3-Oxodecanoyl-CoA + H+ + NADH ⇌ (S)-3-Hydroxydecanoyl-CoA + NAD+  (cytosol)
   Genes: (ERR2221114.contigs.RAST.CDS.747 or ERR2221114.contigs.RAST.CDS.3740) and unknown gene

120. 3-hydroxyacyl-CoA dehydratase (3-hydroxydecanoyl-CoA), EC 4.2.1.17
   (S)-3-Hydroxydecanoyl-CoA ⇌ trans-Dec-2-enoyl-CoA + H2O  (cytosol)
   Genes: ERR2221114.contigs.RAST.CDS.747 or ERR2221114.contigs.RAST.CDS.3740

121. 3-hydroxyacyl-CoA dehydrogenase (3-oxododecanoyl-CoA), EC 1.1.1.35
   3-Oxododecanoyl-CoA + H+ + NADH ⇌ (S)-3-Hydroxydodecanoyl-CoA + NAD+  (cytosol)
   Genes: unknown gene and (ERR2221114.contigs.RAST.CDS.3740 or ERR2221114.contigs.RAST.CDS.747)

122. 3-hydroxyacyl-CoA dehydratase (3-hydroxydodecanoyl-CoA), EC 4.2.1.17
   (S)-3-Hydroxydodecanoyl-CoA ⇌ trans-Dodec-2-enoyl-CoA + H2O  (cytosol)
   Genes: ERR2221114.contigs.RAST.CDS.3740 or ERR2221114.contigs.RAST.CDS.747

123. 3-hydroxyacyl-CoA dehydrogenase (3-oxotetradecanoyl-CoA), EC 1.1.1.35
   3-Oxotetradecanoyl-CoA + H+ + NADH ⇌ (S)-3-Hydroxytetradecanoyl-CoA + NAD+  (cytosol)
   Genes: unknown gene and (ERR2221114.contigs.RAST.CDS.747 or ERR2221114.contigs.RAST.CDS.3740)

124. 3-hydroxyacyl-CoA dehydratase (3-hydroxytetradecanoyl-CoA), EC 4.2.1.17
   (S)-3-Hydroxytetradecanoyl-CoA ⇌ H2O + trans-Tetradec-2-enoyl-CoA  (cytosol)
   Genes: ERR2221114.contigs.RAST.CDS.3740 or ERR2221114.contigs.RAST.CDS.747

125. 3-hydroxyacyl-CoA dehydrogenase (3-oxohexadecanoyl-CoA), EC 1.1.1.35
   3-oxopalmitoyl-CoA(4-) + H+ + NADH ⇌ (S)-3-Hydroxyhexadecanoyl-CoA + NAD+  (cytosol)
   Genes: (ERR2221114.contigs.RAST.CDS.747 or ERR2221114.contigs.RAST.CDS.3740) and unknown gene

126. 3-hydroxyacyl-CoA dehydratase (3-hydroxyhexadecanoyl-CoA), EC 4.2.1.17
   (S)-3-Hydroxyhexadecanoyl-CoA ⇌ H2O + trans-Hexadec-2-enoyl-CoA  (cytosol)
   Genes: ERR2221114.contigs.RAST.CDS.3740 or ERR2221114.contigs.RAST.CDS.747

127. 3-hydroxyadipyl-CoA dehydrogenase (NADH), EC 1.1.1.35
   (3S)-3-Hydroxyadipyl-CoA + NAD+ → H+ + NADH + 3-Oxoadipyl-CoA  (cytosol)
   Genes: unknown gene and (ERR2221114.contigs.RAST.CDS.3740 or ERR2221114.contigs.RAST.CDS.747)

Genes: ERR2221114.contigs.RAST.CDS.1270, ERR2221114.contigs.RAST.CDS.4544, ERR2221114.contigs.RAST.CDS.124, ERR2221114.contigs.RAST.CDS.2230, ERR2221114.contigs.RAST.CDS.2542, ERR2221114.contigs.RAST.CDS.3251, ERR2221114.contigs.RAST.CDS.127, ERR2221114.contigs.RAST.CDS.3247, ERR2221114.contigs.RAST.CDS.1268, ERR2221114.contigs.RAST.CDS.1272, ERR2221114.contigs.RAST.CDS.3729, ERR2221114.contigs.RAST.CDS.928, ERR2221114.contigs.RAST.CDS.747, ERR2221114.contigs.RAST.CDS.3740, ERR2221114.contigs.RAST.CDS.4308